Pathway: Fatty acid biosynthesis - Phytobacter ursingii
KEGG pathway kin00061
Organism: Phytobacter ursingii (Prokaryotes > Bacteria > Enterobacteria > Phytobacter)
The steps and any description are KEGG's general ones. This genome's genes are matched to them by orthology.
Class: Metabolism > Lipid metabolism

Fatty acid biosynthesis, elongation (module M00083, complete in this genome)
(1) Acetyl-[acyl-carrier protein] + Malonyl-[acyl-carrier protein] => Acetoacetyl-[acp]. Acetyl-[acyl-carrier protein] + Malonyl-[acyl-carrier protein] <=> Acetoacetyl-[acp] + CO2 + Acyl-carrier protein (R04355, EC 2.3.1.179, 2.3.1.41). Catalysed by 3-oxoacyl-[acyl-carrier-protein] synthase I: AB182_06735; 3-oxoacyl-[acyl-carrier-protein] synthase II: AB182_20730, AB182_09570.
(2) Acetoacetyl-[acp] <=> (3R)-3-Hydroxybutanoyl-[acyl-carrier protein]. (3R)-3-Hydroxybutanoyl-[acyl-carrier protein] + NADP+ <=> Acetoacetyl-[acp] + NADPH + H+ (R04533, EC 1.1.1.100). Catalysed by 3-oxoacyl-[acyl-carrier protein] reductase: fabG (AB182_09560), AB182_14285, AB182_28205.
(3) (3R)-3-Hydroxybutanoyl-[acyl-carrier protein] <=> But-2-enoyl-[acyl-carrier protein]. (3R)-3-Hydroxybutanoyl-[acyl-carrier protein] <=> But-2-enoyl-[acyl-carrier protein] + H2O (R04428, EC 4.2.1.59). Catalysed by 3-hydroxyacyl-[acyl-carrier protein] dehydratase / trans-2-decenoyl-[acyl-carrier protein] isomerase: AB182_16225; 3-hydroxyacyl-[acyl-carrier-protein] dehydratase: AB182_20865.
(4) But-2-enoyl-[acyl-carrier protein] <=> Butyryl-[acp]. Butyryl-[acp] + NAD+ <=> But-2-enoyl-[acyl-carrier protein] + NADH + H+ (R04429, EC 1.3.1.9). Catalysed by enoyl-[acyl-carrier protein] reductase I: AB182_13015. Alternatively: Butyryl-[acp] + NADP+ <=> But-2-enoyl-[acyl-carrier protein] + NADPH + H+ (R04430, EC 1.3.1.10). Catalysed by enoyl-[acyl-carrier protein] reductase I: AB182_13015.
(5) Butyryl-[acp] + Malonyl-[acyl-carrier protein] => 3-Oxohexanoyl-[acp]. Butyryl-[acp] + Malonyl-[acyl-carrier protein] <=> 3-Oxohexanoyl-[acp] + CO2 + Acyl-carrier protein (R04952, EC 2.3.1.179, 2.3.1.41). Catalysed by 3-oxoacyl-[acyl-carrier-protein] synthase I: AB182_06735; 3-oxoacyl-[acyl-carrier-protein] synthase II: AB182_20730, AB182_09570.
(6) 3-Oxohexanoyl-[acp] <=> (3R)-3-Hydroxyhexanoyl-[acyl-carrier protein]. (3R)-3-Hydroxyhexanoyl-[acyl-carrier protein] + NADP+ <=> 3-Oxohexanoyl-[acp] + NADPH + H+ (R04953, EC 1.1.1.100). Catalysed by 3-oxoacyl-[acyl-carrier protein] reductase: fabG, AB182_14285, AB182_28205.
(7) (3R)-3-Hydroxyhexanoyl-[acyl-carrier protein] <=> trans-Hex-2-enoyl-[acp]. (3R)-3-Hydroxyhexanoyl-[acyl-carrier protein] <=> trans-Hex-2-enoyl-[acp] + H2O (R04954, EC 4.2.1.59). Catalysed by 3-hydroxyacyl-[acyl-carrier protein] dehydratase / trans-2-decenoyl-[acyl-carrier protein] isomerase: AB182_16225; 3-hydroxyacyl-[acyl-carrier-protein] dehydratase: AB182_20865.
(8) trans-Hex-2-enoyl-[acp] <=> Hexanoyl-[acp]. Hexanoyl-[acp] + NAD+ <=> trans-Hex-2-enoyl-[acp] + NADH + H+ (R04955, EC 1.3.1.9). Catalysed by enoyl-[acyl-carrier protein] reductase I: AB182_13015. Alternatively: Hexanoyl-[acp] + NADP+ <=> trans-Hex-2-enoyl-[acp] + NADPH + H+ (R04956, EC 1.3.1.10). Catalysed by enoyl-[acyl-carrier protein] reductase I: AB182_13015.
(9) Hexanoyl-[acp] + Malonyl-[acyl-carrier protein] => 3-Oxooctanoyl-[acp]. Hexanoyl-[acp] + Malonyl-[acyl-carrier protein] <=> 3-Oxooctanoyl-[acp] + CO2 + Acyl-carrier protein (R04957, EC 2.3.1.179, 2.3.1.41). Catalysed by 3-oxoacyl-[acyl-carrier-protein] synthase I: AB182_06735; 3-oxoacyl-[acyl-carrier-protein] synthase II: AB182_20730, AB182_09570.
(10) 3-Oxooctanoyl-[acp] <=> (3R)-3-Hydroxyoctanoyl-[acyl-carrier protein]. (3R)-3-Hydroxyoctanoyl-[acyl-carrier protein] + NADP+ <=> 3-Oxooctanoyl-[acp] + NADPH + H+ (R04536, EC 1.1.1.100). Catalysed by 3-oxoacyl-[acyl-carrier protein] reductase: fabG, AB182_14285, AB182_28205.
(11) (3R)-3-Hydroxyoctanoyl-[acyl-carrier protein] <=> trans-Oct-2-enoyl-[acp]. (3R)-3-Hydroxyoctanoyl-[acyl-carrier protein] <=> trans-Oct-2-enoyl-[acp] + H2O (R04537, EC 4.2.1.59). Catalysed by 3-hydroxyacyl-[acyl-carrier protein] dehydratase / trans-2-decenoyl-[acyl-carrier protein] isomerase: AB182_16225; 3-hydroxyacyl-[acyl-carrier-protein] dehydratase: AB182_20865.
(12) trans-Oct-2-enoyl-[acp] <=> Octanoyl-[acp]. Octanoyl-[acp] + NAD+ <=> trans-Oct-2-enoyl-[acp] + NADH + H+ (R04958, EC 1.3.1.9). Catalysed by enoyl-[acyl-carrier protein] reductase I: AB182_13015. Alternatively: Octanoyl-[acp] + NADP+ <=> trans-Oct-2-enoyl-[acp] + NADPH + H+ (R04959, EC 1.3.1.10). Catalysed by enoyl-[acyl-carrier protein] reductase I: AB182_13015.
(13) Octanoyl-[acp] + Malonyl-[acyl-carrier protein] => 3-Oxodecanoyl-[acp]. Octanoyl-[acp] + Malonyl-[acyl-carrier protein] <=> 3-Oxodecanoyl-[acp] + CO2 + Acyl-carrier protein (R04960, EC 2.3.1.179, 2.3.1.41). Catalysed by 3-oxoacyl-[acyl-carrier-protein] synthase I: AB182_06735; 3-oxoacyl-[acyl-carrier-protein] synthase II: AB182_20730, AB182_09570.
(14) 3-Oxodecanoyl-[acp] <=> (3R)-3-Hydroxydecanoyl-[acyl-carrier protein]. (3R)-3-Hydroxydecanoyl-[acyl-carrier protein] + NADP+ <=> 3-Oxodecanoyl-[acp] + NADPH (R04534, EC 1.1.1.100). Catalysed by 3-oxoacyl-[acyl-carrier protein] reductase: fabG, AB182_14285, AB182_28205.
(15) (3R)-3-Hydroxydecanoyl-[acyl-carrier protein] <=> trans-Dec-2-enoyl-[acp]. (3R)-3-Hydroxydecanoyl-[acyl-carrier protein] <=> trans-Dec-2-enoyl-[acp] + H2O (R04535, EC 4.2.1.59). Catalysed by 3-hydroxyacyl-[acyl-carrier protein] dehydratase / trans-2-decenoyl-[acyl-carrier protein] isomerase: AB182_16225; 3-hydroxyacyl-[acyl-carrier-protein] dehydratase: AB182_20865.
(16) trans-Dec-2-enoyl-[acp] <=> Decanoyl-[acp]. Decanoyl-[acp] + NAD+ <=> trans-Dec-2-enoyl-[acp] + NADH + H+ (R04961, EC 1.3.1.9). Catalysed by enoyl-[acyl-carrier protein] reductase I: AB182_13015. Alternatively: Decanoyl-[acp] + NADP+ <=> trans-Dec-2-enoyl-[acp] + NADPH + H+ (R04962, EC 1.3.1.10). Catalysed by enoyl-[acyl-carrier protein] reductase I: AB182_13015.
(17) Decanoyl-[acp] + Malonyl-[acyl-carrier protein] => 3-Oxododecanoyl-[acp]. Decanoyl-[acp] + Malonyl-[acyl-carrier protein] <=> 3-Oxododecanoyl-[acp] + CO2 + Acyl-carrier protein (R04963, EC 2.3.1.179, 2.3.1.41). Catalysed by 3-oxoacyl-[acyl-carrier-protein] synthase I: AB182_06735; 3-oxoacyl-[acyl-carrier-protein] synthase II: AB182_20730, AB182_09570.
(18) 3-Oxododecanoyl-[acp] <=> (3R)-3-Hydroxydodecanoyl-[acyl-carrier protein]. (3R)-3-Hydroxydodecanoyl-[acyl-carrier protein] + NADP+ <=> 3-Oxododecanoyl-[acp] + NADPH + H+ (R04964, EC 1.1.1.100). Catalysed by 3-oxoacyl-[acyl-carrier protein] reductase: fabG, AB182_14285, AB182_28205.
(19) (3R)-3-Hydroxydodecanoyl-[acyl-carrier protein] <=> trans-Dodec-2-enoyl-[acp]. (3R)-3-Hydroxydodecanoyl-[acyl-carrier protein] <=> trans-Dodec-2-enoyl-[acp] + H2O (R04965, EC 4.2.1.59). Catalysed by 3-hydroxyacyl-[acyl-carrier protein] dehydratase / trans-2-decenoyl-[acyl-carrier protein] isomerase: AB182_16225; 3-hydroxyacyl-[acyl-carrier-protein] dehydratase: AB182_20865.
(20) trans-Dodec-2-enoyl-[acp] <=> Dodecanoyl-[acyl-carrier protein]. Dodecanoyl-[acyl-carrier protein] + NAD+ <=> trans-Dodec-2-enoyl-[acp] + NADH + H+ (R04724, EC 1.3.1.9). Catalysed by enoyl-[acyl-carrier protein] reductase I: AB182_13015. Alternatively: Dodecanoyl-[acyl-carrier protein] + NADP+ <=> trans-Dodec-2-enoyl-[acp] + NADPH + H+ (R04725, EC 1.3.1.10). Catalysed by enoyl-[acyl-carrier protein] reductase I: AB182_13015.
(21) Dodecanoyl-[acyl-carrier protein] + Malonyl-[acyl-carrier protein] => 3-Oxotetradecanoyl-[acp]. Dodecanoyl-[acyl-carrier protein] + Malonyl-[acyl-carrier protein] <=> 3-Oxotetradecanoyl-[acp] + CO2 + Acyl-carrier protein (R04726, EC 2.3.1.179, 2.3.1.41). Catalysed by 3-oxoacyl-[acyl-carrier-protein] synthase I: AB182_06735; 3-oxoacyl-[acyl-carrier-protein] synthase II: AB182_20730, AB182_09570.
(22) 3-Oxotetradecanoyl-[acp] <=> (3R)-3-Hydroxytetradecanoyl-[acyl-carrier protein]. (3R)-3-Hydroxytetradecanoyl-[acyl-carrier protein] + NADP+ <=> 3-Oxotetradecanoyl-[acp] + NADPH + H+ (R04566, EC 1.1.1.100). Catalysed by 3-oxoacyl-[acyl-carrier protein] reductase: fabG, AB182_14285, AB182_28205.
(23) (3R)-3-Hydroxytetradecanoyl-[acyl-carrier protein] <=> trans-Tetradec-2-enoyl-[acp]. (3R)-3-Hydroxytetradecanoyl-[acyl-carrier protein] <=> trans-Tetradec-2-enoyl-[acp] + H2O (R04568, EC 4.2.1.59). Catalysed by 3-hydroxyacyl-[acyl-carrier protein] dehydratase / trans-2-decenoyl-[acyl-carrier protein] isomerase: AB182_16225; 3-hydroxyacyl-[acyl-carrier-protein] dehydratase: AB182_20865.
(24) trans-Tetradec-2-enoyl-[acp] <=> Tetradecanoyl-[acp]. Tetradecanoyl-[acp] + NAD+ <=> trans-Tetradec-2-enoyl-[acp] + NADH + H+ (R04966, EC 1.3.1.9). Catalysed by enoyl-[acyl-carrier protein] reductase I: AB182_13015. Alternatively: Tetradecanoyl-[acp] + NADP+ <=> trans-Tetradec-2-enoyl-[acp] + NADPH + H+ (R04967, EC 1.3.1.10). Catalysed by enoyl-[acyl-carrier protein] reductase I: AB182_13015.
(25) Tetradecanoyl-[acp] + Malonyl-[acyl-carrier protein] => 3-Oxohexadecanoyl-[acp]. Tetradecanoyl-[acp] + Malonyl-[acyl-carrier protein] <=> 3-Oxohexadecanoyl-[acp] + CO2 + Acyl-carrier protein (R04968, EC 2.3.1.179, 2.3.1.41). Catalysed by 3-oxoacyl-[acyl-carrier-protein] synthase I: AB182_06735; 3-oxoacyl-[acyl-carrier-protein] synthase II: AB182_20730, AB182_09570.
(26) 3-Oxohexadecanoyl-[acp] <=> (3R)-3-Hydroxypalmitoyl-[acyl-carrier protein]. (3R)-3-Hydroxypalmitoyl-[acyl-carrier protein] + NADP+ <=> 3-Oxohexadecanoyl-[acp] + NADPH + H+ (R04543, EC 1.1.1.100). Catalysed by 3-oxoacyl-[acyl-carrier protein] reductase: fabG, AB182_14285, AB182_28205.
(27) (3R)-3-Hydroxypalmitoyl-[acyl-carrier protein] <=> trans-Hexadec-2-enoyl-[acp]. (3R)-3-Hydroxypalmitoyl-[acyl-carrier protein] <=> trans-Hexadec-2-enoyl-[acp] + H2O (R04544, EC 4.2.1.59). Catalysed by 3-hydroxyacyl-[acyl-carrier protein] dehydratase / trans-2-decenoyl-[acyl-carrier protein] isomerase: AB182_16225; 3-hydroxyacyl-[acyl-carrier-protein] dehydratase: AB182_20865.
(28) trans-Hexadec-2-enoyl-[acp] <=> Hexadecanoyl-[acp]. Hexadecanoyl-[acp] + NAD+ <=> trans-Hexadec-2-enoyl-[acp] + NADH + H+ (R04969, EC 1.3.1.9). Catalysed by enoyl-[acyl-carrier protein] reductase I: AB182_13015. Alternatively: Hexadecanoyl-[acp] + NADP+ <=> trans-Hexadec-2-enoyl-[acp] + NADPH + H+ (R04970, EC 1.3.1.10). Catalysed by enoyl-[acyl-carrier protein] reductase I: AB182_13015.

Fatty acid biosynthesis, initiation (module M00082, complete in this genome)
(1) Acetyl-CoA <=> Malonyl-CoA. ATP + Acetyl-CoA + HCO3- <=> ADP + Orthophosphate + Malonyl-CoA (R00742, EC 6.4.1.2). Catalysed by acetyl-CoA carboxylase, biotin carboxylase subunit: AB182_28050; acetyl-CoA carboxylase carboxyl transferase subunit alpha: AB182_20840; acetyl-CoA carboxylase carboxyl transferase subunit beta: AB182_06775; acetyl-CoA carboxylase biotin carboxyl carrier protein: AB182_18555, AB182_28055.
(2) Malonyl-CoA => Malonyl-[acyl-carrier protein]. Malonyl-CoA + Acyl-carrier protein <=> CoA + Malonyl-[acyl-carrier protein] (R01626, EC 2.3.1.39). Catalysed by [acyl-carrier-protein] S-malonyltransferase: AB182_09555.
(3) From the substrate of step 1: Acetyl-CoA => Acetyl-[acyl-carrier protein]. Reaction R01624. No gene is listed for this step.
(4) Acetyl-[acyl-carrier protein] + Malonyl-[acyl-carrier protein] => Acetoacetyl-[acp]. Reaction R04355 (AB182_06735, AB182_20730, AB182_09570), as in step 1 of module M00083.
  Alternative to steps 3-4: Acetyl-CoA + Malonyl-[acyl-carrier protein] => Acetoacetyl-[acp]. Acetyl-CoA + Malonyl-[acyl-carrier protein] <=> Acetoacetyl-[acp] + CoA + CO2 (R10707, EC 2.3.1.180). Catalysed by 3-oxoacyl-[acyl-carrier-protein] synthase III: AB182_09550.

Further reactions
  Hexadecanoic acid => Palmitoyl-CoA. ATP + Hexadecanoic acid + CoA <=> AMP + Palmitoyl-CoA + Diphosphate (R01280, EC 6.2.1.3). Catalysed by long-chain-fatty-acid---CoA ligase: AB182_15340.
  Acyl-[acyl-carrier protein] + Malonyl-[acyl-carrier protein] => 3-Oxoacyl-[acyl-carrier protein]. Acyl-[acyl-carrier protein] + Malonyl-[acyl-carrier protein] <=> 3-Oxoacyl-[acyl-carrier protein] + CO2 + Acyl-carrier protein (R02768, EC 2.3.1.179, 2.3.1.41). Catalysed by 3-oxoacyl-[acyl-carrier-protein] synthase I: AB182_06735; 3-oxoacyl-[acyl-carrier-protein] synthase II: AB182_20730, AB182_09570.
  3-Oxoacyl-[acyl-carrier protein] <=> (3R)-3-Hydroxyacyl-[acyl-carrier protein]. (3R)-3-Hydroxyacyl-[acyl-carrier protein] + NADP+ <=> 3-Oxoacyl-[acyl-carrier protein] + NADPH + H+ (R02767, EC 1.1.1.100). Catalysed by 3-oxoacyl-[acyl-carrier protein] reductase: fabG, AB182_14285, AB182_28205.
  (3R)-3-Hydroxyacyl-[acyl-carrier protein] <=> trans-2,3-Dehydroacyl-[acyl-carrier protein]. (3R)-3-Hydroxyacyl-[acyl-carrier protein] <=> trans-2,3-Dehydroacyl-[acyl-carrier protein] + H2O (R10208, EC 4.2.1.59). Catalysed by 3-hydroxyacyl-[acyl-carrier protein] dehydratase / trans-2-decenoyl-[acyl-carrier protein] isomerase: AB182_16225; 3-hydroxyacyl-[acyl-carrier-protein] dehydratase: AB182_20865.
  trans-2,3-Dehydroacyl-[acyl-carrier protein] <=> Acyl-[acyl-carrier protein]. Acyl-[acyl-carrier protein] + NAD+ <=> trans-2,3-Dehydroacyl-[acyl-carrier protein] + NADH + H+ (R01403, EC 1.3.1.9). Catalysed by enoyl-[acyl-carrier protein] reductase I: AB182_13015.
  trans-2,3-Dehydroacyl-[acyl-carrier protein] <=> Acyl-[acyl-carrier protein]. Acyl-[acyl-carrier protein] + NADP+ <=> trans-2,3-Dehydroacyl-[acyl-carrier protein] + NADPH + H+ (R01404, EC 1.3.1.10). Catalysed by enoyl-[acyl-carrier protein] reductase I: AB182_13015.
  Hexadecanoyl-[acp] + Malonyl-[acyl-carrier protein] => 3-Oxostearoyl-[acp]. Hexadecanoyl-[acp] + Malonyl-[acyl-carrier protein] <=> 3-Oxostearoyl-[acp] + Acyl-carrier protein + CO2 (R07762, EC 2.3.1.179, 2.3.1.41). Catalysed by 3-oxoacyl-[acyl-carrier-protein] synthase I: AB182_06735; 3-oxoacyl-[acyl-carrier-protein] synthase II: AB182_20730, AB182_09570.
  3-Oxostearoyl-[acp] <=> (3R)-3-Hydroxyoctadecanoyl-[acyl-carrier protein]. 3-Oxostearoyl-[acp] + NADPH + H+ <=> (3R)-3-Hydroxyoctadecanoyl-[acyl-carrier protein] + NADP+ (R07763, EC 1.1.1.100). Catalysed by 3-oxoacyl-[acyl-carrier protein] reductase: fabG, AB182_14285, AB182_28205.
  (3R)-3-Hydroxyoctadecanoyl-[acyl-carrier protein] <=> (2E)-Octadecenoyl-[acp]. (3R)-3-Hydroxyoctadecanoyl-[acyl-carrier protein] <=> (2E)-Octadecenoyl-[acp] + H2O (R07764, EC 2.3.1.-, 4.2.1.-). Catalysed by 3-hydroxyacyl-[acyl-carrier-protein] dehydratase: AB182_20865.
  (2E)-Octadecenoyl-[acp] <=> Octadecanoyl-[acyl-carrier protein]. (2E)-Octadecenoyl-[acp] + NADH + H+ <=> Octadecanoyl-[acyl-carrier protein] + NAD+ (R07765, EC 1.3.1.9). Catalysed by enoyl-[acyl-carrier protein] reductase I: AB182_13015.
  trans-Dec-2-enoyl-[acp] <=> cis-Dec-3-enoyl-[acp] (R07639, EC 5.3.3.14). Catalysed by 3-hydroxyacyl-[acyl-carrier protein] dehydratase / trans-2-decenoyl-[acyl-carrier protein] isomerase: AB182_16225.
  Long-chain fatty acid => Long-chain acyl-CoA. ATP + Long-chain fatty acid + CoA <=> AMP + Diphosphate + Long-chain acyl-CoA (R00390, EC 6.2.1.3). Catalysed by long-chain-fatty-acid---CoA ligase: AB182_15340.

Other genes on the map
  AB182_09565: acyl carrier protein [K02078]

Modules complete in this genome
  beta-Oxidation, acyl-CoA synthesis (M00086)
  Fatty acid biosynthesis, initiation (M00082)
  Fatty acid biosynthesis, elongation (M00083)
